EMBL GEMs Vitreoscilla filiformis ATCC 15551: Aromatic Compounds Degradation, B Ketoadipate pathway
Organism: Vitreoscilla filiformis ATCC 15551
10 reactions and 4 genes.
The model file names no subsystems; reactions are grouped by the subsystem or pathway that their identifiers have in BiGG, VMH, KEGG or MetaCyc, so a group may be only a fragment of its pathway.

1. Benzoate 1,2-dioxygenase (BZ12DOX), EC 1.14.12.10
   H+ + NADH + O2 + Benzoate → NAD+ + Cis-1,2-Dihydroxycyclohexa-3,5-diene-1-carboxylate  (cytosol)

2. 1,2-dihydrodihydroxybenzoate dehydrogenase (BZDIOLDH), EC 1.3.1.25
   NAD+ + Cis-1,2-Dihydroxycyclohexa-3,5-diene-1-carboxylate → CO2 + NADH + Catechol  (cytosol)

3. Dehydroshikimate dehydratase (DHSKDH), EC 4.2.1.118
   3-Dehydroshikimate → H2O + 3,4-Dihydroxybenzoate  (cytosol)
   Genes: WP_089418436.1

4. Protocatechuate 3 4 dioxygenase (PCADYOX), EC 1.13.11.3
   O2 + 3,4-Dihydroxybenzoate → 2 H+ + Cis,cis-Butadiene-1,2,4-tricarboxylate  (cytosol)

5. MUCCY kt (MUCCY_kt), EC 5.5.1.2
   H+ + Cis,cis-Butadiene-1,2,4-tricarboxylate → 4-Carboxymuconolactone  (cytosol)

6. 4CMLCL kt (4CMLCL_kt), EC 4.1.1.44
   H+ + 4-Carboxymuconolactone → CO2 + 5-Oxo-4,5-dihydrofuran-2-acetate  (cytosol)
   Genes: WP_089417544.1

7. 3-oxoadipate enol-lactone hydrolase (OXOAEL), EC 3.1.1.24
   H2O + 5-Oxo-4,5-dihydrofuran-2-acetate → H+ + 3-Oxoadipate  (cytosol)
   Genes: WP_089418451.1

8. 3-oxoadipate CoA-transferase (3OADPCOAT), EC 2.8.3.6
   Succinyl-CoA + 3-Oxoadipate → 3-Oxoadipyl-CoA + Succinate  (cytosol)

9. Feruloyl coenzyme A synthetase  AMP forming (FERULCOAS), EC 6.2.1.34
   ATP + CoA + Ferulate → AMP + Diphosphate + Feruloyl-CoA  (cytosol)
   Genes: WP_089417775.1

10. Enoyl coa hydratasealdolase (FCOAHA), EC 4.1.2.41
   H2O + Feruloyl-CoA → Acetyl-CoA + Vanillin  (cytosol)

Genes: WP_089417544.1, WP_089418436.1, WP_089417775.1, WP_089418451.1